Organism: Fragaria vesca subsp. Vesca
Source: Fvesca_vescaCyc enzyme list, placed on PMN pathways by enzyme name (computationally predicted pathway/genome database)

Steps:
1. H2O + β-D-fructose 2,6-bisphosphate => phosphate + β-D-fructofuranose 6-phosphate (EC 3.1.3.46)
   enzyme: fructose-2,6-bisphosphatase, encoded by FvH4_6g54210, FvH4_7g04340, FvH4_3g39080, FvH4_5g02940
   follows step 2
2. β-D-fructofuranose 6-phosphate + ATP => H+ + β-D-fructose 2,6-bisphosphate + ADP (EC 2.7.1.105)
   enzyme: fructose-6P, 2 kinase, encoded by FvH4_6g54210, FvH4_7g04340, FvH4_3g39080, FvH4_5g02940

Genes (4): FvH4_6g54210, FvH4_7g04340, FvH4_3g39080, FvH4_5g02940

The pathway described above is: fructose 2,6-bisphosphate biosynthesis

Identifier: PWY66-423
Pathway class: Metabolic Regulator Biosynthesis
Evidence in the reference record: computational

Summary (from the reference record of this pathway):
General Background Fructose-2,6-bisphosphate is a potent allosteric regulator with dual simultaneous functions. It is an activator of phosphofructokinase and an inhibitor of fructose-1,6-bisphosphatase, the key rate-limiting enzymes of glycolysis and gluconeogenesis, respectively [PMID 1657152, 8393580, 7574501]. In plants β-D-fructose 2,6-bisphosphate is a key regulator of primary carbohydrate metabolism in photosynthetic tissues [PMID 10899575]. An increased concentration of intracellular β-D-fructose 2,6-bisphosphate increases glycolytic flux, while at low concentrations of the metabolite, there is a net increase in gluconeogenic flux [PMID 12379646]. The metabolic role of β-D-fructose 2,6-bisphosphate has great potential for therapeutic intervention in type II diabetes [PMID 11165514]. About this Pathway Mammals and plants have bifunctional 6-phosphofructo-2-kinase/fructose-2,6-bisphosphatases (PFK/FBPases) that catalyze both the synthesis and degradation of β-D-fructose 2,6-bisphosphate due to two independent catalytic domains in a single polypeptide chain. The kinase domain is localized within the amino-terminal part of the enzyme, and the bisphosphatase domain is in the carboxy-terminal region [PMID 16839880].TIGAR, a novel p53-inducible protein, only catalyzes the dephosphorylation of β-D-fructose 2,6-bisphosphate. In fungi two different enzymes catalyze the two functions. It has been suggested that the primary role of the enzyme is protection against oxidative stress [PMID 16839880]. It increases flux through gluconeogenesis, which increases the isomerization of β-D-fructofuranose 6-phosphate to D-glucopyranose 6-phosphate. The latter metabolite is diverted into the pentose phosphate pathway resulting in the generation of NADPH required for glutathione-peroxide redox reactions and glutathione-glutaredoxin redox reactions and production of glutathione, an important anti-oxidant.
